Organism: Kushneria indalinina DSM 14324. Proteins placed by automatic annotation (unreviewed entries).

Sub-pathway: UDP-N-acetyl-alpha-D-glucosamine from N-acetyl-alpha-D-glucosamine 1-phosphate
Step 1 of 1: UDP-N-acetylglucosamine diphosphorylase (EC 2.7.7.23); glucosamine-1-phosphate N-acetyltransferase (EC 2.3.1.157). Genes: glmU (C8D72_1927, A0A3D9DWE4)
  N-acetyl-alpha-D-glucosamine 1-phosphate + UTP + H(+) = UDP-N-acetyl-alpha-D-glucosamine + diphosphate [RHEA:13509]
  alpha-D-glucosamine 1-phosphate + acetyl-CoA = N-acetyl-alpha-D-glucosamine 1-phosphate + CoA + H(+) [RHEA:13725]

Pathway: UDP-N-acetyl-alpha-D-glucosamine biosynthesis (nucleotide-sugar biosynthesis) in Kushneria indalinina DSM 14324.
